Organism: Tumebacillus algifaecis. Proteins placed by automatic annotation (unreviewed entries).

Sub-pathway: glycine from L-serine
Step 1 of 1: glycine hydroxymethyltransferase (EC 2.1.2.1). Genes: glyA (CIG75_01885, A0A223CXA2)
  (6R)-5,10-methylene-5,6,7,8-tetrahydrofolate + glycine + H2O = (6S)-5,6,7,8-tetrahydrofolate + L-serine [RHEA:15481]

Pathway: glycine biosynthesis (amino-acid biosynthesis) in Tumebacillus algifaecis.
